L-tryptophan biosynthesis in Massiliimalia timonensis

Class: Amino-acid biosynthesis. Proteins placed by automatic annotation (unreviewed entries).

Sub-pathway: L-tryptophan from chorismate
Step 5 of 5: tryptophan synthase (EC 4.2.1.20). Genes: trpB (H8702_12010, A0A8J6TXW5)
  (1S,2R)-1-C-(indol-3-yl)glycerol 3-phosphate + L-serine = D-glyceraldehyde 3-phosphate + L-tryptophan + H2O [RHEA:10532]
